Glycerophospholipid metabolism in Kingella bonacorsii
Subsystem of 2796361.3 (emmamglass/ProbioticsAndWomensHealth), a genome-scale metabolic model of Kingella bonacorsii. It holds 18 reactions and 16 genes.
The model file names no subsystems; reactions are grouped by the subsystem or pathway that their identifiers have in BiGG, VMH, KEGG or MetaCyc, so a group may be only a fragment of its pathway.
Identifiers like lbj:LBJ_1632 are KEGG genes, often of other species, which seem to stand in for this genome's matching genes.

reaction | equation | compartment | EC | gene rule | PMID
Phsophatidyl-L-serine carboxy-lyase | ps_BS + H+ <=> Phosphatidylethanolamine + CO2 | cytosol | 4.1.1.65 | lbj:LBJ_1632 or lwl:FHG68_12300 or koa:H3L93_08835 or koa:H3L93_05385 | -
S-Adenosyl-L-methionine:phosphatidylethanolamine N-methyltransferase | S-Adenosyl-L-methionine + Phosphatidylethanolamine <=> Phosphatidyl-N-methylethanolamine + S-Adenosyl-homocysteine + H+ | cytosol | 2.1.1.17 | koa:H3L93_09980 | -
S-Adenosyl-L-Methionine:Phosphatidyl-N-Dimethylethanolamine N-Methyltransferase | Phosphatidyl-N-dimethylethanolamine + S-Adenosyl-L-methionine <=> Lecithin + S-Adenosyl-homocysteine + H+ | cytosol | 2.1.1.71 | koa:H3L93_09980 | -
Phosphatidyl-N-Methylethanolamine N-Methyltransferase | S-Adenosyl-L-methionine + Phosphatidyl-N-methylethanolamine <=> S-Adenosyl-homocysteine + H+ + Phosphatidyl-N-dimethylethanolamine | cytosol | 2.1.1.71 | koa:H3L93_09980 | -
Phosphatidylcholine 2-acylhydrolase | H2O + Lecithin <=> 2-Lysolecithin + H+ + Fatty acid | cytosol | 3.1.1.4 | koa:H3L93_02445 | -
Phosphatidylcholine 1-acylhydrolase | H2O + Lecithin <=> 3-Lysolecithin + H+ + Fatty acid | cytosol | 3.1.1.32 | koa:H3L93_02445 | -
Phosphatidylethanolamine 2-acylhydrolase | H2O + Phosphatidylethanolamine <=> L-2-Lysophosphatidylethanolamine + Carboxylic acid + H+ | cytosol | 3.1.1.4 | koa:H3L93_02445 | -
Phosphatidylserine 1-acylhydrolase | H2O + ps_BS <=> 2-Acyl-sn-glycero-3-phosphoserine + Carboxylic acid + H+ | cytosol | 3.1.1.32 | koa:H3L93_02445 | -
Phosphatidylethanolamine 1-acylhydrolase | H2O + Phosphatidylethanolamine <=> L-1-Lysophosphatidylethanolamine + Carboxylic acid + H+ | cytosol | 3.1.1.32 | koa:H3L93_02445 | -
Ethanolamine Ammonia-Lyase (Acetaldehyde-Forming) | Aminoethanol => NH3 + Acetaldehyde | cytosol | 4.3.1.7 | tjr:TherJR_0036 | -
Phosphatidylglycerophosphate phosphohydrolase | Phosphatidylglycerophosphate + H2O <=> Phosphatidylglycerol + Phosphate | cytosol | 3.1.3.27 | koa:H3L93_01325 or koa:H3L93_03645 | -
cardiolipin synthase | 2 Phosphatidylglycerol <=> Cardiolipin + Glycerol | cytosol | 2.7.8.- | poa:CW731_04880 or koa:H3L93_11240 | -
Cdp-Diacylglycerol:Phosphatidylglycerol 3-Phosphatidyltransferase | CDP-diacylglycerol + Phosphatidylglycerol <=> Cardiolipin + CMP + H+ | cytosol | 2.7.8.- | koa:H3L93_07980 | -
Phosphatidylglycerol cholinephosphohydrolase | Phosphatidylglycerol + H2O <=> H+ + Glycerol-3-phosphate + 1,2-Diacyl-sn-glycerol | cytosol | 3.1.4.3 | - | -
1.1.1.8-RXN | Glycerol-3-phosphate + NAD <=> NADH + H+ + Glycerone-phosphate | cytosol | 1.1.1.8, 1.1.1.94 | koa:H3L93_09815 | -
Glycerol-3-Phosphate Dehydrogenase (Nad(P)+)-(Nadp) | NADP + Glycerol-3-phosphate <=> NADPH + H+ + Glycerone-phosphate | cytosol | 1.1.1.94 | koa:H3L93_09815 | -
CTP:sn-glycerol-3-phosphate cytidylyltransferase | CTP + Glycerol-3-phosphate <=> PPi + CDPglycerol | cytosol | 2.7.7.39 | - | -
CTP:phosphatidate cytidyltransferase | CTP + 1,2-diacyl-sn-glycerol 3-phosphate <=> PPi + CDP-diacylglycerol | cytosol | 2.7.7.41 | ppud:DW66_4891 or koa:H3L93_11405 or koa:H3L93_01645 | -

Genes: lbj:LBJ_1632, lwl:FHG68_12300, koa:H3L93_08835, koa:H3L93_05385, koa:H3L93_09980, tjr:TherJR_0036, koa:H3L93_01325, koa:H3L93_03645, poa:CW731_04880, koa:H3L93_11240, koa:H3L93_07980, koa:H3L93_02445, ppud:DW66_4891, koa:H3L93_11405, koa:H3L93_01645, koa:H3L93_09815